Solute transport > primary active transport > ABC superfamily > ABC2 family
Zostera marina, MapMan bin assignment (PLAZA 5.0)

Identifier: 24.1.3.2
Parent bin: Solute transport > primary active transport > ABC superfamily
Child terms with annotated genes: Solute transport > primary active transport > ABC superfamily > ABC2 family > subfamily ABCA transporter (9); Solute transport > primary active transport > ABC superfamily > ABC2 family > subfamily ABCG transporter (34)

Solute transport > primary active transport > ABC superfamily > ABC2 family > subfamily ABCA transporter (9):
- Zosma05g14340
- Zosma01g05780
- Zosma06g08840
- Zosma05g14330
- Zosma05g14300
- Zosma01g12330
- Zosma01g37690
- Zosma04g03430
- Zosma06g08850

Solute transport > primary active transport > ABC superfamily > ABC2 family > subfamily ABCG transporter (34):
Zosma02g21270, Zosma01g29480, Zosma04g06770, Zosma02g06830, Zosma02g21260, Zosma01g18860, Zosma03g18180, Zosma02g17970, Zosma03g24640, Zosma06g17990, Zosma02g20470, Zosma03g18190, Zosma01g08720, Zosma05g13950, Zosma05g26170, Zosma02g21370, Zosma01g29470, Zosma02g21160, Zosma02g04570, Zosma02g18740, Zosma05g07350, Zosma02g18670, Zosma01g39540, Zosma06g01070, Zosma05g24010,
Zosma01g37470, Zosma04g20440, Zosma03g26550, Zosma05g00990, Zosma02g18640, Zosma06g11890, Zosma03g13310, Zosma05g26260, Zosma02g07460
